UDP-alpha-D-glucuronate biosynthesis in Brevibacterium aurantiacum

Class: Nucleotide-sugar biosynthesis. Proteins placed by automatic annotation (unreviewed entries).

Sub-pathway: UDP-alpha-D-glucuronate from UDP-alpha-D-glucose
Step 1 of 1: UDP-glucose 6-dehydrogenase (EC 1.1.1.22). Genes: BAUR9175_00170 (A0A1D7W4R9), BAUR9175_02360 (A0A2H1JEP3), FO013_07050 (A0A556CLG2)
  UDP-alpha-D-glucose + 2 NAD(+) + H2O = UDP-alpha-D-glucuronate + 2 NADH + 3 H(+) [RHEA:23596]
